EMBL GEMs Paraburkholderia kururiensis subsp thiooxydans NBRC 107107: genome-scale metabolic model of Paraburkholderia kururiensis subsp thiooxydans NBRC 107107
Built automatically with CarveMe from the RefSeq genome (Machado et al. 2018, PMID 30192979).

The model has 2054 reactions, 1402 metabolites and 1258 genes. Metabolites by compartment: cytosol 966, periplasm 236, extracellular space 200.
The model file names no subsystems; reactions are grouped by the subsystem or pathway that their identifiers have in BiGG, VMH, KEGG or MetaCyc, so a group may be only a fragment of its pathway.

Subsystems (reactions, genes):
- Exchange and demand reactions: 201, 0
- Transport, Inner Membrane: 184, 167
- Glycerophospholipid metabolism: 156, 26
- Cofactor and Prosthetic Group Biosynthesis: 139, 138
- Alternate Carbon Metabolism: 132, 133
- Cell Envelope Biosynthesis: 120, 65
- Transport, Outer Membrane Porin: 88, 4
- Transport: 87, 109
- Nucleotide Salvage Pathway: 80, 68
- Membrane Lipid Metabolism: 54, 42
- Inorganic Ion Transport and Metabolism: 43, 36
- Arginine and proline metabolism: 40, 42
- Lipopolysaccharide Biosynthesis / Recycling: 40, 35
- Transport, Outer Membrane: 34, 16
- Transport, extracellular: 34, 20
- Murein Recycling: 29, 20
- Oxidative Phosphorylation: 28, 41
- PHAs Metabolism: 24, 3
- Glycolysis / Gluconeogenesis: 24, 35
- Purine and Pyrimidine Biosynthesis: 23, 23
- Reactions with no subsystem: 23, 21
- Tyrosine, Tryptophan, and Phenylalanine Metabolism: 20, 32
- Valine, leucine, and isoleucine metabolism: 18, 21
- Aromatic Compounds Degradation, B Ketoadipate pathway: 18, 16
- Lysine metabolism: 17, 10
- Aromatic Compounds Degradation, Toluene Pathway: 17, 7
- Histidine metabolism: 17, 22
- Methionine Metabolism: 15, 11
- Cysteine Metabolism: 13, 19
- Threonine and Lysine Metabolism: 13, 18
- Pentose phosphate pathway: 13, 18
- Pyruvate metabolism: 12, 16
- Citric Acid Cycle: 11, 18
- Nitrogen metabolism: 11, 17
- Murein Biosynthesis: 11, 10
- Glycine and Serine Metabolism: 10, 18
- Folate Metabolism: 10, 11
- Alanine and Aspartate Metabolism: 9, 17
- Carbohydrates and related molecules: 9, 6
- 4 hydroxyphenylacetate catabolism: 8, 7
- Amino acids and related molecules: 8, 4
- Anaplerotic Reactions: 8, 11
- Phosphate and sulfur: 7, 1
- Glutamate metabolism: 7, 9
- Tyrosine metabolism: 6, 7
- Aromatic Compound degradation: 6, 6
- Lipids: 6, 3
- Sulfur metabolism: 5, 5
- Valine, leucine and isoleucine degradation: 5, 5
- Fatty acid activation: 5, 3
- Central Metabolism: 5, 6
- Putative Transporters: 5, 3
- Glucan Metabolism: 5, 2
- Vitamins and Cofactor Biosynthesis: 4, 4
- Methylglyoxal Metabolism: 4, 7
- Other Amino Acid Metabolism: 4, 7
- Energy Metabolism: 4, 4
- Glyoxylate Metabolism: 4, 5
- Glyoxylate and dicarboxylate metabolism: 4, 8
- Glycine, serine, alanine, and threonine metabolism: 4, 5
- NAD Metabolism: 4, 3
- Glycolysis: 3, 4
- Aromatic Acid Breakdown: 3, 6
- Fatty Acid Degradation: 3, 5
- Nucleotides and nucleic acids: 3, 3
- Lysine biosynthesis: 3, 2
- TCA cycle: 3, 4
- Glycerolipid metabolism: 3, 5
- ATP-driven transport: 3, 12
- Glycine, serine and threonine metabolism: 3, 4
- Nucleotides: 3, 3
- Fructose and mannose metabolism: 3, 3
- Membrane bioenergetics: 3, 1
- Mannan Metabolism: 3, 1
- Propanoate metabolism: 2, 3
- Purine synthesis: 2, 1
- Alternate Carbon and Nitrogen source, Amines and Polyamines Metabolism: 2, 3
- Starch and sucrose metabolism: 2, 2
- Butanoate metabolism: 2, 5
- Cellulose Metabolism: 2, 2
- Transport, ABC system: 2, 5
- Pyrimidine metabolism: 2, 2
- Purine metabolism: 2, 1
- Folate biosynthesis: 2, 1
- Riboflavin metabolism: 2, 3
- Photosynthesis: 2, 1
- Glutathione metabolism: 2, 3
- Biomass and maintenance functions: 2, 3
- Gluconeogenesis: 2, 2
- Respiration: 2, 2
- Xylan Metabolism: 2, 1
- Benzoate degradation: 1, 3
- Urea cycle and metabolism of amino groups: 1, 1
- Pyruvate Met: 1, 1
- Transport of unknown mechanism: 1, 0
- Purine metabolism (De novo): 1, 2
- Redox Metabolism: 1, 2
- UTP/CTP de novo Synthesis: 1, 0
- Phenylacetyl-CoA pathway: 1, 4
- Methane metabolism: 1, 10
- One carbon pool by folate: 1, 1
- Membrane Metabolism: 1, 0
- Terpenoid backbone biosynthesis: 1, 2
- Laminarine Metabolism: 1, 1
- Polyprenyl Metabolism: 1, 1
- 1 2 Propanediol Catabolism: 1, 1
- Inositol Metabolism: 1, 1
- Respiratory chain: 1, 1
- Channel-type facilitator: 1, 1
- Other: 1, 0
- ORN transport: 1, 4
- Amino Acid Metabolism: 1, 2
- Phenylalanine metabolism: 1, 5
- Fatty Acid Metabolism: 1, 1
- Calvin cycle/Pentose phosphate pathway: 1, 0
- Vitamin B6 metabolism: 1, 3
- Carbon fixation: 1, 2
- Secondary transporters: 1, 0
- Glycogen and sucrose metabolism: 1, 1
- Alanine, aspartate and glutamate metabolism: 1, 2
- Oxidoreduction of electron transfer metabolites: 1, 1
- Lipopolysaccharide biosynthesis: 1, 1
- Cofactor and Prosthetic Group Metabolism: 1, 2
- Thiamine metabolism: 1, 0
- Tryptophan metabolism: 1, 5
- Aminosugar metabolism: 1, 1
- UREA CYCLE: 1, 7

Biomass reaction Biomass reaction: 0.000215957 10-Formyltetrahydrofolate + 0.497466 L-Alanine + 0.000215957 S-Adenosyl-L-methionine + 0.286451 L-Arginine + 0.233442 L-Asparagine + 0.233442 L-Aspartate + 52.4155 ATP + 0.00504062 Calcium + 0.00504062 Chloride + 0.000557809 Coenzyme A + 9.68419e-05 Co2+ + 0.129292 CTP + 0.000686609 Cu2+ + 0.0886878 L-Cysteine + 0.0253397 DATP + 0.0261638 DCTP + 0.0261638 DGTP + 0.0253397 DTTP + 0.000215957 Flavin adenine dinucleotide oxidized + 0.00650293 Fe2+ + 0.00756142 Fe3+ + 0.254849 L-Glutamine + 0.254849 L-Glutamate + 0.59329 Glycine + 0.208303 GTP + 47.0666 H2O + 0.0917461 L-Histidine + 0.281354 L-Isoleucine + 0.189029 Potassium + 0.436303 L-Leucine + 0.332324 L-Lysine + 0.148832 L-Methionine + 0.00840103 Magnesium + 0.000215957 5,10-Methylenetetrahydrofolate + 0.000669178 Mn2+ + 9.68419e-05 Menaquinol 8 + 0.00177318 Nicotinamide adenine dinucleotide + 0.000432883 Nicotinamide adenine dinucleotide phosphate + 0.179414 L-Phenylalanine + 0.214074 L-Proline + 0.000215957 Pyridoxal 5'-phosphate + 0.000215957 Riboflavin + 0.208977 L-Serine + 0.004201 Sulfate + 0.000215957 5,6,7,8-Tetrahydrofolate + 0.000215957 Thiamine diphosphate + 0.245675 L-Threonine + 0.0550478 L-Tryptophan + 0.133541 L-Tyrosine + 0.0968419 Undecaprenyl-diphospho-N-acetylmuramoyl-(N-acetylglucosamine)-L-ala-D-glu-meso-2,6-diaminopimeloyl-D-ala-D-ala + 0.139553 UTP + 0.409798 L-Valine + 0.000330231 Zinc => 52.2462 ADP + 52.2462 H+ + 52.242 Phosphate + 0.749462 Diphosphate